Entner-Doudoroff pathway in Nesterenkonia pannonica DSM 29786

Genome GCF_019575955.1 (Actinomycetota); 1 of 1 orthologous groups present.

- Eda, 2-keto-3-deoxy-6-phosphogluconate aldolase (COG0800; EC 4.1.2.14): K0H76_RS11005 (WP_258933016.1, 53 aa), K0H76_RS11010 (WP_258933017.1, 162 aa)
  2-dehydro-3-deoxy-6-phospho-D-gluconate = D-glyceraldehyde 3-phosphate + pyruvate
